One subsystem of EMBL GEMs Caldicellulosiruptor bescii DSM 6725, a genome-scale metabolic model of Caldicellulosiruptor bescii DSM 6725: 52 reactions and 1 gene.
The model file names no subsystems; reactions are grouped by the subsystem or pathway that their identifiers have in BiGG, VMH, KEGG or MetaCyc, so a group may be only a fragment of its pathway.

reaction | equation | compartment | EC | gene rule | PMID
LalaDgluMdap (tripeptide) transport via diffusion (extracellular to periplasm) | L-alanine-D-glutamate-meso-2,6-diaminoheptanedioate [extracellular space] ⇌ L-alanine-D-glutamate-meso-2,6-diaminoheptanedioate [periplasm] | several | - | - | -
Acetate transport via diffusion (extracellular to periplasm) | Acetate [extracellular space] ⇌ Acetate [periplasm] | several | - | ATHE_RS05370 | -
Adenine transport via diffusion (extracellular to periplasm) | Adenine [extracellular space] ⇌ Adenine [periplasm] | several | - | - | -
D-alanyl-D-alanine (DalaDala) transport via diffusion (extracellular to periplasm) | D-Alanyl-D-alanine [extracellular space] ⇌ D-Alanyl-D-alanine [periplasm] | several | - | - | -
GlcNAc-anhMurNAc transport via diffusion (extracellular to periplasm) | N-Acetyl-D-glucosamine(anhydrous)N-Acetylmuramic acid [extracellular space] ⇌ N-Acetyl-D-glucosamine(anhydrous)N-Acetylmuramic acid [periplasm] | several | - | - | -
Arsenite transport via diffusion (extracellular to periplasm) | Arsenite [extracellular space] ⇌ Arsenite [periplasm] | several | - | - | -
Butyrate transport via diffusion (extracellular to periplasm) | Butyrate (n-C4:0) [extracellular space] ⇌ Butyrate (n-C4:0) [periplasm] | several | - | ATHE_RS05370 | -
Calcium (Ca+2) transport via diffusion (extracellular to periplasm) | Calcium [extracellular space] ⇌ Calcium [periplasm] | several | 3.6.3.8 | ATHE_RS05370 | -
Cadmium (Cd+2) transport via diffusion (extracellular to periplasm) | Cadmium [extracellular space] ⇌ Cadmium [periplasm] | several | - | ATHE_RS05370 | -
Chloride (Cl-1) transport via diffusion (extracellular to periplasm) | Chloride [extracellular space] ⇌ Chloride [periplasm] | several | - | ATHE_RS05370 | -
CO2 transport via diffusion (extracellular to periplasm) | CO2 [extracellular space] ⇌ CO2 [periplasm] | several | - | ATHE_RS05370 | -
Cobalt (Co+2) transport via diffusion (extracellular to periplasm) | Co2+ [extracellular space] ⇌ Co2+ [periplasm] | several | - | ATHE_RS05370 | -
Copper (Cu+2) transport via diffusion (extracellular to periplasm) | Cu2+ [extracellular space] ⇌ Cu2+ [periplasm] | several | - | ATHE_RS05370 | -
Decanoate transport via diffusion (extracellular to periplasm) | Decanoate (n-C10:0) [extracellular space] ⇌ Decanoate (n-C10:0) [periplasm] | several | - | - | -
D-serine transport via diffusion (extracellular to periplasm) | D-Serine [extracellular space] ⇌ D-Serine [periplasm] | several | - | - | -
Ethanol transport via diffusion (extracellular to periplasm) | Ethanol [extracellular space] ⇌ Ethanol [periplasm] | several | - | ATHE_RS05370 | -
Iron (II) transport via diffusion (extracellular to periplasm) | Fe2+ [extracellular space] ⇌ Fe2+ [periplasm] | several | - | ATHE_RS05370 | -
Iron (III) transport via diffusion (extracellular to periplasm) | Fe3+ [extracellular space] ⇌ Fe3+ [periplasm] | several | - | ATHE_RS05370 | -
Formate transport via diffusion (extracellular to periplasm) | Formate [extracellular space] ⇌ Formate [periplasm] | several | - | ATHE_RS05370 | -
D-fructuronate transport via diffusion (extracellular) | D-Fructuronate [extracellular space] ⇌ D-Fructuronate [periplasm] | several | - | - | -
D-galacturonate transport via diffusion (extracellular to periplasm) | D-Galacturonate [extracellular space] ⇌ D-Galacturonate [periplasm] | several | - | ATHE_RS05370 | -
D-gluconate transport via diffusion (extracellular to periplasm) | D-Gluconate [extracellular space] ⇌ D-Gluconate [periplasm] | several | - | - | -
D-glucuronat transport via diffusion (extracellular to periplasm) | D-Glucuronate [extracellular space] ⇌ D-Glucuronate [periplasm] | several | - | ATHE_RS05370 | -
Glycerol-3-phosphate transport via diffusion (extracellular to periplasm) | Glycerol 3-phosphate [extracellular space] ⇌ Glycerol 3-phosphate [periplasm] | several | - | - | -
Glycolate transport via diffusion (extracellular to periplasm) | Glycolate [extracellular space] ⇌ Glycolate [periplasm] | several | - | - | -
Glycerol transport via diffusion (extracellular to periplasm) | Glycerol [extracellular space] ⇌ Glycerol [periplasm] | several | - | ATHE_RS05370 | -
H2O transport via diffusion (extracellular to periplasm) | H2O [extracellular space] ⇌ H2O [periplasm] | several | - | ATHE_RS05370 (can also be spontaneous) | -
Hydrogen transport via diffusion (extracellular to periplasm) | H2 [extracellular space] ⇌ H2 [periplasm] | several | - | ATHE_RS05370 | -
Proton transport via diffusion (extracellular to periplasm) | H+ [extracellular space] ⇌ H+ [periplasm] | several | - | ATHE_RS05370 | -
Hypoxanthine transport via diffusion (extracellular to periplasm) | Hypoxanthine [extracellular space] ⇌ Hypoxanthine [periplasm] | several | - | ATHE_RS05370 | -
L-idonate transport via diffusion (extracellular to periplasm) | L-Idonate [extracellular space] ⇌ L-Idonate [periplasm] | several | - | - | -
L-isoleucine transport via diffusion (extracellular to periplasm) | L-Isoleucine [extracellular space] ⇌ L-Isoleucine [periplasm] | several | - | ATHE_RS05370 | -
Potassium transport via diffusion (extracellular to periplasm) | Potassium [extracellular space] ⇌ Potassium [periplasm] | several | - | ATHE_RS05370 | -
L-leucine transport via diffusion (extracellular to periplasm) | L-Leucine [extracellular space] ⇌ L-Leucine [periplasm] | several | - | ATHE_RS05370 | -
Methanol transport via diffusion (extracellular to periplasm) | Methanol [extracellular space] ⇌ Methanol [periplasm] | several | - | ATHE_RS05370 | -
Magnesium (Mg+2) transport via diffusion (extracellular to periplasm) | Magnesium [extracellular space] ⇌ Magnesium [periplasm] | several | - | ATHE_RS05370 | -
Manganese (Mn+2) transport via diffusion (extracellular to periplasm) | Mn2+ [extracellular space] ⇌ Mn2+ [periplasm] | several | - | ATHE_RS05370 | -
Molybdate transport via diffusion (extracellular to periplasm) | Molybdate [extracellular space] ⇌ Molybdate [periplasm] | several | - | ATHE_RS05370 | -
Methanesulfonate transport via diffusion (extracellular to periplasm) | Methanesulfonate [extracellular space] ⇌ Methanesulfonate [periplasm] | several | - | ATHE_RS05370 | -
Sodium transport via diffusion (extracellular to periplasm) | Sodium [extracellular space] ⇌ Sodium [periplasm] | several | - | ATHE_RS05370 | -
Ammonia transport via diffusion (extracellular to periplasm) | Ammonium [extracellular space] ⇌ Ammonium [periplasm] | several | - | ATHE_RS05370 (can also be spontaneous) | -
Nickel transport via diffusion (extracellular to periplasm) | Nickel [extracellular space] ⇌ Nickel [periplasm] | several | - | ATHE_RS05370 | -
Nitrite transport via diffusion (extracellular to periplasm) | Nitrite [extracellular space] ⇌ Nitrite [periplasm] | several | - | ATHE_RS05370 | -
Nitrate transport via diffusion (extracellular to periplasm) | Nitrate [extracellular space] ⇌ Nitrate [periplasm] | several | - | ATHE_RS05370 | -
Octanoate transport via diffusion (extracellular to periplasm) | Octanoate (n-C8:0) [extracellular space] ⇌ Octanoate (n-C8:0) [periplasm] | several | - | - | -
Phosphate transport via diffusion (extracellular to periplasm) | Phosphate [extracellular space] ⇌ Phosphate [periplasm] | several | - | ATHE_RS05370 | -
Propionate transport via diffusion | Propionate (n-C3:0) [extracellular space] ⇌ Propionate (n-C3:0) [periplasm] | several | - | ATHE_RS05370 | -
Pyruvate transport via diffusion (extracellular to periplasm) | Pyruvate [extracellular space] ⇌ Pyruvate [periplasm] | several | - | ATHE_RS05370 | -
Sulfate transport via diffusion (extracellular to periplasm) | Sulfate [extracellular space] ⇌ Sulfate [periplasm] | several | - | ATHE_RS05370 | -
L-valine transport via diffusion (extracellular to periplasm) | L-Valine [extracellular space] ⇌ L-Valine [periplasm] | several | - | ATHE_RS05370 | -
D-xylose transport via diffusion (extracellular to periplasm) | D-Xylose [extracellular space] ⇌ D-Xylose [periplasm] | several | - | - | -
Zinc (Zn+2) transport via diffusion (extracellular to periplasm) | Zinc [extracellular space] ⇌ Zinc [periplasm] | several | - | ATHE_RS05370 | -

Subsystem: Transport, Outer Membrane Porin